AGORA2 Anaerococcus vaginalis ATCC 51170: Citric acid cycle
Organism: Anaerococcus vaginalis ATCC 51170
8 reactions and 7 genes.

reaction | equation | compartment | EC | gene rule | PMID
ACONTa: aconitase (half-reaction A, Citrate hydro-lyase) | Citrate <-> cis-Aconitate + H2O | cytosol | 4.2.1.3 | g.2788.peg.1528 and unknown gene | -
ACONTb: aconitase (half-reaction B, Isocitrate hydro-lyase) | cis-Aconitate + H2O <-> Isocitrate | cytosol | 4.2.1.3 | g.2788.peg.1528 and unknown gene | -
ICDHxi: isocitrate dehydrogenase NAD irreversible | Isocitrate + NAD+ -> 2-Oxoglutarate + CO2 + NADH | cytosol | - | 655811.4.620_8.peg | -
FRD7: fumarate reductase | Fumarate + Ubiquinol-8 -> Ubiquinone-8 + Succinate | cytosol | 1.3.99.1 | - | -
FUM: Fumarase | Fumarate + H2O <-> L-malate | cytosol | 4.2.1.2 | 655811.4.500_36.peg or 655811.4.504_36.peg | -
OAASr: Oxaloacetate synthase, reversible | Citrate + CoA + H+ <-> Acetyl-CoA + H2O + Oxaloacetate | cytosol | 2.3.3.1, 2.3.3.3, 4.1.3.7 | 655811.4.619.peg | -
OAACLi: ITP oxaloacetate carboxy lyase adding ITP phosphoenolpyruvate forming, irreversible | ITP(3-) + Oxaloacetate -> CO2 + IDP(3-) + Phosphoenolpyruvate | cytosol | - | g.2788.peg.114 | -
PPCKr: phosphoenolpyruvate carboxykinase | ATP + Oxaloacetate <-> ADP + CO2 + Phosphoenolpyruvate | cytosol | 4.1.1.49 | 655811.4.peg.489 | -